A KEGG organism pathway
Organism: Bacillus smithii (Prokaryotes > Bacteria > Bacilli > Bacillus)
The steps and any description are KEGG's general ones. This genome's genes are matched to them by orthology.

## Reactions
* Chloroacetic acid => Glycolate. Chloroacetic acid + H2O <=> Glycolate + Hydrochloric acid (R05287, EC 3.8.1.2). Catalysed by 2-haloacid dehalogenase: BSM4216_1308.
* 4-Chlorocatechol => 5-Chloro-2-hydroxymuconic semialdehyde. 4-Chlorocatechol + Oxygen <=> 5-Chloro-2-hydroxymuconic semialdehyde (R05406, EC 1.13.11.2). Catalysed by catechol 2,3-dioxygenase: BSM4216_0736, BSM4216_1778; catechol 2,3-dioxygenase: BSM4216_1287.

This pathway is Chlorocyclohexane and chlorobenzene degradation - Bacillus smithii.
KEGG pathway bsm00361
Class: Metabolism > Xenobiotics biodegradation and metabolism
